Heme O biosynthesis in Corynebacterium glaucum

Class: Porphyrin-containing compound metabolism. Proteins placed by automatic annotation (unreviewed entries).

Sub-pathway: heme O from protoheme
Step 1 of 1: heme o synthase (EC 2.5.1.141). Genes: ctaB (CGLAU_06670, A0A1Q2HWQ6)
  heme b + (2E,6E)-farnesyl diphosphate + H2O = Fe(II)-heme o + diphosphate [RHEA:28070]
